A KEGG organism pathway
Organism: Moraxella haemolytica (Prokaryotes > Bacteria > other Gammaproteobacteria > Moraxella)
The steps and any description are KEGG's general ones. This genome's genes are matched to them by orthology.

Reactions
- UDP-glucose => UDP-glucuronate. UDP-glucose + H2O + 2 NAD+ <=> UDP-glucuronate + 2 NADH + 2 H+ (R00286, EC 1.1.1.22). Catalysed by UDPglucose 6-dehydrogenase: LU276_00345.
- D-Mannose 1-phosphate <=> GDP-mannose. GTP + D-Mannose 1-phosphate <=> Diphosphate + GDP-mannose (R00885, EC 2.7.7.13). Catalysed by mannose-1-phosphate guanylyltransferase: LU276_04250.
- D-Glucose 1-phosphate <=> UDP-glucose. UTP + D-Glucose 1-phosphate <=> Diphosphate + UDP-glucose (R00289, EC 2.7.7.9). Catalysed by UTP--glucose-1-phosphate uridylyltransferase: LU276_00335.
- N-Acetyl-alpha-D-glucosamine 1-phosphate => UDP-N-acetyl-alpha-D-glucosamine. UTP + N-Acetyl-alpha-D-glucosamine 1-phosphate <=> Diphosphate + UDP-N-acetyl-alpha-D-glucosamine (R00416, EC 2.7.7.23). Catalysed by bifunctional UDP-N-acetylglucosamine pyrophosphorylase / glucosamine-1-phosphate N-acetyltransferase: glmU (LU276_08905).

Other genes on the map
- LU276_09455: phosphomannomutase CpsG [K01840; EC 5.4.2.8]

The pathway described above: O-Antigen nucleotide sugar biosynthesis - Moraxella haemolytica
KEGG pathway mhac00541
Class: Metabolism > Glycan biosynthesis and metabolism

Modules complete in this genome
- CMP-KDO biosynthesis, ribulose-5P => CMP-KDO (M00063)
